A KEGG organism pathway
Organism: Trachypithecus francoisi (Francois's langur) (Eukaryotes > Animals > Mammals > Primates)
Derived from the reference map by orthology, which does not show that the pathway is active here.

[Reaction sequence 1]
1. sn-Glycerol 3-phosphate => 1-Acyl-sn-glycerol 3-phosphate. sn-Glycerol 3-phosphate + Acyl-CoA <=> 1-Acyl-sn-glycerol 3-phosphate + CoA (R00851, EC 2.3.1.15). Catalysed by glycerol-3-phosphate O-acyltransferase 1/2: GPAM (117066919), GPAT2 (117099576); glycerol-3-phosphate O-acyltransferase 3/4: GPAT3 (117085371), GPAT4 (117095324).
2. 1-Acyl-sn-glycerol 3-phosphate => Phosphatidate. Phosphatidate + CoA <=> 1-Acyl-sn-glycerol 3-phosphate + Acyl-CoA (R02241, EC 2.3.1.51). Catalysed by lysophosphatidate acyltransferase: AGPAT1 (117086995), AGPAT2 (117099149); lysocardiolipin and lysophospholipid acyltransferase: LCLAT1 (117062511); lysophospholipid acyltransferase 1/2: MBOAT2 (117062757), MBOAT1 (117086780); lysophosphatidic acid acyltransferase / lysophosphatidylinositol acyltransferase: AGPAT3 (117092747), AGPAT4 (117096913); lysophosphatidiate acyltransferase: AGPAT5 (117063693).
3. Phosphatidate => 1,2-Diacyl-sn-glycerol. Phosphatidate + H2O <=> 1,2-Diacyl-sn-glycerol + Orthophosphate (R02239, EC 3.1.3.4). Catalysed by phospholipid phosphatase: PLPP1 (117065131), PLPP2 (117076323), PLPP3 (117091971); phosphatidate phosphatase LPIN: LPIN1 (117062715), LPIN2 (117064102), LPIN3 (117068782); diacylglycerol diphosphate phosphatase / phosphatidate phosphatase: PLPP4 (117065776), PLPP5 (117094966).
4. 1,2-Diacyl-sn-glycerol => Triacylglycerol. Triacylglycerol + CoA <=> 1,2-Diacyl-sn-glycerol + Acyl-CoA (R02251, EC 2.3.1.20). Catalysed by diacylglycerol O-acyltransferase 1: DGAT1 (117079312); diacylglycerol O-acyltransferase 2: DGAT2 (117079794); 2-acylglycerol O-acyltransferase 3: MOGAT3 (117072535).

[Reaction sequence 2]
1. Triacylglycerol => 1,2-Diacyl-sn-glycerol. Triacylglycerol + H2O <=> 1,2-Diacyl-sn-glycerol + Fatty acid (R02250, EC 3.1.1.3). Catalysed by bile salt-stimulated lipase: CEL (117073810); patatin-like phospholipase domain-containing protein 3: PNPLA3 (117096352); pancreatic triacylglycerol lipase: 117066365; pancreatic lipase-related protein 1: 117066361; pancreatic lipase-related protein 2: 117066356; pancreatic lipase-related protein 3: PNLIPRP3 (117066367); gastric triacylglycerol lipase: LIPF (117086148); patatin-like phospholipase domain-containing protein 2: PNPLA2 (117079862); hepatic triacylglycerol lipase: LIPC (117070590); endothelial lipase: LIPG (117063913).
2. 1,2-Diacyl-sn-glycerol => 1-Acylglycerol. 1,2-Diacyl-sn-glycerol + H2O <=> 1-Acylglycerol + Fatty acid (R02687, EC 3.1.1.3). Catalysed by bile salt-stimulated lipase: CEL; patatin-like phospholipase domain-containing protein 3: PNPLA3; pancreatic triacylglycerol lipase: 117066365; pancreatic lipase-related protein 1: 117066361; pancreatic lipase-related protein 2: 117066356; pancreatic lipase-related protein 3: PNLIPRP3; gastric triacylglycerol lipase: LIPF; patatin-like phospholipase domain-containing protein 2: PNPLA2; hepatic triacylglycerol lipase: LIPC; endothelial lipase: LIPG.
3. 1-Acylglycerol => Glycerol. 1-Acylglycerol + H2O <=> Glycerol + Fatty acid (R01351, EC 3.1.1.23). Catalysed by acylglycerol lipase: MGLL (117083350); abhydrolase domain-containing protein 16A: ABHD16A (117086948).

[Further reactions]
- Glycerol => sn-Glycerol 3-phosphate. ATP + Glycerol <=> ADP + sn-Glycerol 3-phosphate (R00847, EC 2.7.1.30). Catalysed by glycerol kinase: GK (117078307), GK2 (117085418), 117086092.
- 1-Acylglycerol => 1-Acyl-sn-glycerol 3-phosphate. ATP + 1-Acylglycerol <=> ADP + 1-Acyl-sn-glycerol 3-phosphate (R02757, EC 2.7.1.94). Catalysed by acylglycerol kinase: AGK (117073286).
- 1-Acylglycerol => 1,2-Diacyl-sn-glycerol. Acyl-CoA + 1-Acylglycerol <=> CoA + 1,2-Diacyl-sn-glycerol (R03755, EC 2.3.1.22). Catalysed by 2-acylglycerol O-acyltransferase 3: MOGAT3; 2-acylglycerol O-acyltransferase 2: MOGAT2 (117080948); 2-acylglycerol O-acyltransferase 1: MOGAT1 (117094462).
- 1,2-Diacyl-sn-glycerol => Phosphatidate. ATP + 1,2-Diacyl-sn-glycerol <=> ADP + Phosphatidate (R02240, EC 2.7.1.107). Catalysed by diacylglycerol kinase (ATP): DGKE (117067270), DGKB (117072687), DGKI (117072773), DGKK (117077376), DGKZ (117079891), DGKG (117083855), DGKQ (117085014), DGKA (117089958), DGKH (117096729).
- Digalactosyl-diacylglycerol => 1,2-Diacyl-3-beta-D-galactosyl-sn-glycerol. Digalactosyl-diacylglycerol + H2O <=> 1,2-Diacyl-3-beta-D-galactosyl-sn-glycerol + D-Galactose (R04470, EC 3.2.1.22). Catalysed by alpha-galactosidase: GLA (117085768).
- Triacylglycerol => Fatty acid + 1,2-Diacyl-sn-glycerol. Glycerol + Fatty acid <=> Triacylglycerol (R01350, EC 3.1.1.34). Catalysed by lipoprotein lipase: LPL (117092871).
- 1-Acylglycerol => 1,2-Diacyl-sn-glycerol. 2,3-Dehydroacyl-CoA + 1-Acylglycerol <=> CoA + 1,2-Diacyl-sn-glycerol (R03756, EC 2.3.1.22). Catalysed by 2-acylglycerol O-acyltransferase 3: MOGAT3; 2-acylglycerol O-acyltransferase 2: MOGAT2; 2-acylglycerol O-acyltransferase 1: MOGAT1.
- Glycerone => Glycerone phosphate. ATP + Glycerone <=> ADP + Glycerone phosphate (R01011, EC 2.7.1.29). Catalysed by triose/dihydroxyacetone kinase / FAD-AMP lyase (cyclizing): TKFC (117079821).
- Glycerol <=> D-Glyceraldehyde. Glycerol + NAD+ <=> D-Glyceraldehyde + NADH + H+ (R01036, EC 1.1.1.21). Catalysed by aldehyde reductase: AKR1B1 (117072330), AKR1B10 (117072648).
- D-Glyceraldehyde <=> D-Glycerate. D-Glyceraldehyde + NAD+ + H2O <=> D-Glycerate + NADH + H+ (R01752, EC 1.2.1.3). Catalysed by aldehyde dehydrogenase (NAD+): ALDH3A2 (117070760), ALDH2 (117089390), ALDH16A1 (117091571), ALDH1B1 (117098960); aldehyde dehydrogenase family 9 member A1: ALDH9A1 (117074300); aldehyde dehydrogenase family 7 member A1: ALDH7A1 (117065947), 117083919.
- D-Glycerate => 2-Phospho-D-glycerate. D-Glycerate + ATP <=> 2-Phospho-D-glycerate + ADP (R08572, EC 2.7.1.165). Catalysed by glycerate 2-kinase: GLYCTK (117082713).
- Glycerol <=> D-Glyceraldehyde. Glycerol + NADP+ <=> D-Glyceraldehyde + NADPH + H+ (R01041, EC 1.1.1.2, 1.1.1.21). Catalysed by alcohol dehydrogenase (NADP+): AKR1A1 (117092674); aldehyde reductase: AKR1B1, AKR1B10.

[Compounds on the reference map, across all species]
UDP-glucose; Acyl-CoA; sn-Glycerol 3-phosphate; D-Glucose 1-phosphate; Glycerone phosphate; Glycerol; Fatty acid; Acyl-[acyl-carrier protein]; Glycerone; 3-Phospho-D-glycerate; D-Glycerate; Phosphatidate; Triacylglycerol; D-Glyceraldehyde; 2-Phospho-D-glycerate; 1,2-Diacyl-sn-glycerol; 1-Acyl-sn-glycerol 3-phosphate; 3-Hydroxypropanal; 1-Acylglycerol; Acyl phosphate; Propane-1,3-diol; 1,2-Diacyl-3-beta-D-galactosyl-sn-glycerol; 3-D-Glucosyl-1,2-diacylglycerol; 2-Acyl-3-O-(beta-D-galactosyl)-sn-glycerol; 1,2-Diacyl-3-[3-(alpha-D-N-acetylneuraminyl)-beta-D-galactosyl]-sn-glycerol; 3-beta-D-Galactosyl-sn-glycerol; Digalactosyl-diacylglycerol; Acyl1-monogalactosyl-diacylglycerol; Diglucosyldiacylglycerol; Glycerophosphoglycoglycerolipid; Lipoteichoic acid; 1,2-Diacyl-3-alpha-D-glucosyl-sn-glycerol; alpha-Kojibiosyldiacylglycerol; UDP-6-sulfoquinovose; Sulfoquinovosyldiacylglycerol; Glycerophosphoglycoglycerolipid; Lipoteichoic acid; 1,2-Diacyl-3-O-[beta-D-galactosyl-(1->6)-beta-D-galactosyl]-sn-glycerol

The pathway described above: Glycerolipid metabolism - Trachypithecus francoisi (Francois's langur)
KEGG pathway tfn00561
Class: Metabolism > Lipid metabolism

[Modules complete in this genome]
- Acylglycerol degradation (M00098)
- Triacylglycerol biosynthesis (M00089)

[Related pathways]
- Glycolysis / Gluconeogenesis; Fatty acid degradation; Glycerophospholipid metabolism
